DTMP biosynthesis via salvage pathway in Buttiauxella izardii

Class: Pyrimidine metabolism. Proteins placed by automatic annotation (unreviewed entries).

Sub-pathway: dTMP from thymine
Step 1 of 2: thymidine phosphorylase (EC 2.4.2.4); pyrimidine-nucleoside phosphorylase (EC 2.4.2.2). Genes: deoA (D6029_10855, A0A3A5JSQ5)
  thymidine + phosphate = 2-deoxy-alpha-D-ribose 1-phosphate + thymine [RHEA:16037]
